Organism: Streptomyces variegatus. Proteins placed by automatic annotation (unreviewed entries).

Member: 5-amino-6-(D-ribitylamino)uracil--L-tyrosine 4-hydroxyphenyl transferase (EC 2.5.1.147); 7,8-didemethyl-8-hydroxy-5-deazariboflavin synthase (EC 4.3.1.32). Genes: fbiC (UK15_14435, A0A0M2GSP0)
  5-amino-6-(D-ribitylamino)uracil + L-tyrosine + S-adenosyl-L-methionine = 5-amino-5-(4-hydroxybenzyl)-6-(D-ribitylimino)-5,6-dihydrouracil + 2-iminoacetate + 5'-deoxyadenosine + L-methionine + H(+) [RHEA:55200]
  5-amino-5-(4-hydroxybenzyl)-6-(D-ribitylimino)-5,6-dihydrouracil + S-adenosyl-L-methionine = 7,8-didemethyl-8-hydroxy-5-deazariboflavin + 5'-deoxyadenosine + L-methionine + NH4(+) + H(+) [RHEA:55204]

Pathway: coenzyme F0 biosynthesis (cofactor biosynthesis) in Streptomyces variegatus.
